# Glyoxylate and dicarboxylate metabolism - Nereida sp. NH-UV-3
KEGG pathway ner00630
Organism: Nereida sp. NH-UV-3 (Prokaryotes > Bacteria > Alphaproteobacteria > Nereida)
Derived from the reference map by orthology, which does not show that the pathway is active here.
Only part of this genome's gene assignments is listed here.
Class: Metabolism > Carbohydrate metabolism

## Reactions
- Acetyl-CoA => Acetoacetyl-CoA. 2 Acetyl-CoA <=> CoA + Acetoacetyl-CoA (R00238, EC 2.3.1.9). Catalysed by acetyl-CoA C-acetyltransferase: fadA (NeNHUV3_10430), phaA (NeNHUV3_12690).
- L-erythro-3-Methylmalyl-CoA => Propanoyl-CoA + Glyoxylate. Propanoyl-CoA + Glyoxylate <=> L-erythro-3-Methylmalyl-CoA (R00934, EC 4.1.3.24). Catalysed by malyl-CoA/(S)-citramalyl-CoA lyase: mcl1 (NeNHUV3_12560).
- Glyoxylate <=> L-Malyl-CoA. L-Malyl-CoA <=> Acetyl-CoA + Glyoxylate (R00473, EC 4.1.3.24). Catalysed by malyl-CoA/(S)-citramalyl-CoA lyase: mcl1.
- Propanoyl-CoA => (S)-Methylmalonyl-CoA. ATP + Propanoyl-CoA + HCO3- <=> ADP + Orthophosphate + (S)-Methylmalonyl-CoA (R01859, EC 6.4.1.3). Catalysed by propionyl-CoA carboxylase beta subunit: pccB (NeNHUV3_08600).
- (R)-Methylmalonyl-CoA <=> Succinyl-CoA (R00833, EC 5.4.99.2). Catalysed by methylmalonyl-CoA mutase: mcm (NeNHUV3_08530).
- Glycine => L-Serine. 5,10-Methylenetetrahydrofolate + Glycine + H2O <=> Tetrahydrofolate + L-Serine (R00945, EC 2.1.2.1). Catalysed by glycine hydroxymethyltransferase: glyA2 (NeNHUV3_10610).
- Glycine => Ammonia. Glycine + Tetrahydrofolate + NAD+ <=> 5,10-Methylenetetrahydrofolate + Ammonia + CO2 + NADH + H+ (R01221, EC 1.4.1.27). Catalysed by dihydrolipoyl dehydrogenase: lpd (NeNHUV3_00770), lpd3 (NeNHUV3_20190).
- Citrate <=> cis-Aconitate. Citrate <=> cis-Aconitate + H2O (R01325, EC 4.2.1.3). Catalysed by aconitate hydratase A / 2-methylisocitrate dehydratase: acnA (NeNHUV3_02320).
- cis-Aconitate <=> Isocitrate. Isocitrate <=> cis-Aconitate + H2O (R01900, EC 4.2.1.3). Catalysed by aconitate hydratase A / 2-methylisocitrate dehydratase: acnA.
- (S)-Malate <=> Oxaloacetate. (S)-Malate + NAD+ <=> Oxaloacetate + NADH + H+ (R00342, EC 1.1.1.37). Catalysed by malate dehydrogenase: mdh (NeNHUV3_20250).
- Formate <=> CO2. Formate + NAD+ <=> H+ + CO2 + NADH (R00519, EC 1.17.1.9). Catalysed by formate dehydrogenase beta subunit: rsxC (NeNHUV3_23590).
- L-Glutamate => L-Glutamine. ATP + L-Glutamate + Ammonia <=> ADP + Orthophosphate + L-Glutamine (R00253, EC 6.3.1.2). Catalysed by glutamine synthetase: glnA (NeNHUV3_02420).
- Acetate => Acetyl-CoA. ATP + Acetate + CoA <=> AMP + Diphosphate + Acetyl-CoA (R00235, EC 6.2.1.1). Catalysed by acetyl-CoA synthetase: acsA_2 (NeNHUV3_24130).
